EMBL GEMs Leifsonia xyli SE134: Nucleotide Metabolism
Organism: Leifsonia xyli SE134
3 reactions and 3 genes.
The model file names no subsystems; reactions are grouped by the subsystem or pathway that their identifiers have in BiGG, VMH, KEGG or MetaCyc, so a group may be only a fragment of its pathway.

1. Adenylate kinase (Inorganic triphosphate), EC 2.7.4.3
   AMP + Inorganic triphosphate <=> ADP + Diphosphate  (cytosol)
   Genes: WP_064109767.1

2. CTP synthase  NH3, EC 6.3.4.2
   ATP + Ammonium + UTP => ADP + CTP + 2 H+ + Phosphate  (cytosol)
   Genes: WP_082889159.1

3. 5-Methylcytosine aminohydrolase, EC 3.5.4.1
   H+ + H2O + 5-Methylcytosine <=> Ammonium + Thymine  (cytosol)
   Genes: WP_064110721.1